Galactose metabolism in Clostridium putrefaciens

Class: Carbohydrate metabolism. Proteins placed by automatic annotation (unreviewed entries).

Member: galactokinase (EC 2.7.1.6). Genes: galK (NCTC9836_00065, A0A381J5R9)
  alpha-D-galactose + ATP = alpha-D-galactose 1-phosphate + ADP + H(+) [RHEA:13553]
Member: UDP-glucose--hexose-1-phosphate uridylyltransferase (EC 2.7.7.12). Genes: galT (NCTC9836_00064, A0A381J3W1)
  alpha-D-galactose 1-phosphate + UDP-alpha-D-glucose = alpha-D-glucose 1-phosphate + UDP-alpha-D-galactose [RHEA:13989]
Member: UDP-glucose 4-epimerase (EC 5.1.3.2). Genes: galE (NCTC9836_00464, A0A381J6Y1)
  UDP-alpha-D-glucose = UDP-alpha-D-galactose [RHEA:22168]
